Pathway: Base excision repair - Serratia symbiotica
KEGG pathway ssz03410
Organism: Serratia symbiotica (Prokaryotes > Bacteria > Enterobacteria > Serratia)
The steps and any description are KEGG's general ones. This genome's genes are matched to them by orthology.
Class: Genetic Information Processing > Replication and repair

## Genes
* nth (SCc_341): endonuclease III [K10773; EC 3.2.2.-, 4.2.99.18]
* ung (SCc_243): uracil-DNA glycosylase [K03648; EC 3.2.2.27]
* mutM (SCc_032): formamidopyrimidine-DNA glycosylase [K10563; EC 3.2.2.23, 4.2.99.18]
* nfo (SCc_623): endonuclease IV [K01151; EC 3.1.21.2]
* polA (SCc_766): 5'-3' exonuclease domain of DNA polymerase I [K02335; EC 2.7.7.7]
* lig (SCc_315): DNA ligase [K01972; EC 6.5.1.2]
